Organism: Neisseria gonorrhoeae FA 1090. Proteins placed by automatic annotation (unreviewed entries).

Sub-pathway: NAD(+) from deamido-NAD(+) (ammonia route)
Step 1 of 1: NAD(+) synthase (EC 6.3.1.5). Genes: NGO_0654 (Q5F8V6)
  deamido-NAD(+) + NH4(+) + ATP = AMP + diphosphate + NAD(+) + H(+) [RHEA:21188]

Sub-pathway: iminoaspartate from L-aspartate (oxidase route)
Step 1 of 1: L-aspartate oxidase (EC 1.4.3.16). Genes: NGO_1568 (Q5F6I6)
  L-aspartate + O2 = iminosuccinate + H2O2 [RHEA:25876]

Sub-pathway: nicotinate D-ribonucleotide from quinolinate
Step 1 of 1: nicotinate-nucleotide diphosphorylase (carboxylating) (EC 2.4.2.19). Genes: NGO_1565 (Q5F6I9)
  nicotinate beta-D-ribonucleotide + CO2 + diphosphate = quinolinate + 5-phospho-alpha-D-ribose 1-diphosphate + 2 H(+) [RHEA:12733]

Pathway: NAD(+) biosynthesis (cofactor biosynthesis) in Neisseria gonorrhoeae FA 1090.
